# Nicotinate and nicotinamide metabolism - Anatilimnocola aggregata
KEGG pathway aagg00760
Organism: Anatilimnocola aggregata (Prokaryotes > Bacteria > Planctomycetota > Anatilimnocola)
Derived from the reference map by orthology, which does not show that the pathway is active here.
Class: Metabolism > Metabolism of cofactors and vitamins

NAD biosynthesis, aspartate => quinolinate => NAD (module M00115, complete in this genome)
1. L-Aspartate => Iminoaspartate. L-Aspartate + Oxygen <=> Iminoaspartate + Hydrogen peroxide (R00481, EC 1.4.3.16). Catalysed by L-aspartate oxidase: nadB (ETAA8_38230).
2. Iminoaspartate => Quinolinate. Quinolinate + 2 H2O + Orthophosphate <=> Iminoaspartate + Glycerone phosphate (R04292, EC 2.5.1.72). Catalysed by quinolinate synthase: nadA (ETAA8_53360).
3. Quinolinate => Nicotinate D-ribonucleotide. Nicotinate D-ribonucleotide + Diphosphate + CO2 <=> Quinolinate + 5-Phospho-alpha-D-ribose 1-diphosphate (R03348, EC 2.4.2.19). Catalysed by nicotinate-nucleotide pyrophosphorylase (carboxylating): nadC (ETAA8_04180).
4. Nicotinate D-ribonucleotide <=> Deamino-NAD+. ATP + Nicotinate D-ribonucleotide <=> Diphosphate + Deamino-NAD+ (R03005, EC 2.7.7.18). Catalysed by nicotinate-nucleotide adenylyltransferase: nadD (ETAA8_30790).
5. Deamino-NAD+ => NAD+. ATP + Deamino-NAD+ + L-Glutamine + H2O <=> AMP + Diphosphate + NAD+ + L-Glutamate (R00257, EC 6.3.5.1). Catalysed by NAD+ synthase (glutamine-hydrolysing): nadE (ETAA8_49380).

Further reactions
- Maleamate => Maleic acid. Maleic acid + Ammonia <=> Maleamate + H2O (R03540, EC 3.5.1.107). Catalysed by maleamate amidohydrolase: ETAA8_33160.
- Nicotinate D-ribonucleotide => Nicotinate D-ribonucleoside. Nicotinate D-ribonucleotide + H2O <=> Nicotinate D-ribonucleoside + Orthophosphate (R03346, EC 3.1.3.5). Catalysed by 5'-nucleotidase: yutF (ETAA8_49420); 5'/3'-nucleotidase: surE (ETAA8_71010).
- Nicotinate D-ribonucleoside <=> Nicotinate. Nicotinate D-ribonucleoside + Orthophosphate <=> Nicotinate + alpha-D-Ribose 1-phosphate + H+ (R02295, EC 2.4.2.1). Catalysed by purine-nucleoside phosphorylase: punA_1 (ETAA8_44340), punA_2 (ETAA8_44350).
- Nicotinamide D-ribonucleotide <=> NAD+. ATP + Nicotinamide D-ribonucleotide <=> Diphosphate + NAD+ (R00137, EC 2.7.7.18). Catalysed by nicotinate-nucleotide adenylyltransferase: nadD.
- NAD+ => NADP+. ATP + NAD+ <=> ADP + NADP+ (R00104, EC 2.7.1.23). Catalysed by NAD+ kinase: ppnK (ETAA8_61510).
- NAD+ <=> NADP+. NADPH + NAD+ <=> NADP+ + NADH (R00112, EC 1.6.1.1). Catalysed by NAD(P) transhydrogenase: sthA (ETAA8_19270).
- Nicotinamide D-ribonucleotide => Nicotinate D-ribonucleotide. Nicotinamide D-ribonucleotide + H2O <=> Nicotinate D-ribonucleotide + Ammonia (R02322, EC 3.5.1.42). Catalysed by nicotinamide-nucleotide amidase: pncC (ETAA8_26140).
- Nicotinamide D-ribonucleotide => Nicotinamide-beta-riboside. Nicotinamide D-ribonucleotide + H2O <=> Nicotinamide-beta-riboside + Orthophosphate (R02323, EC 3.1.3.5). Catalysed by 5'-nucleotidase: yutF; 5'/3'-nucleotidase: surE.
- Nicotinamide-beta-riboside <=> Nicotinamide. Nicotinamide-beta-riboside + Orthophosphate <=> Nicotinamide + alpha-D-Ribose 1-phosphate (R02294, EC 2.4.2.1). Catalysed by purine-nucleoside phosphorylase: punA_1, punA_2.

Modules complete in this genome
- NAD biosynthesis, aspartate => quinolinate => NAD (M00115)
